Cytoskeleton organisation > microtubular network > microtubule Tubulin heterodimer formation > gamma-Tubulin Ring Complex (gamma-TuRC)
Marchantia polymorpha, MapMan bin assignment (MapMan store resource 538)

Identifier: 20.1.2.1
Parent bin: Cytoskeleton organisation > microtubular network > microtubule Tubulin heterodimer formation
Child terms with annotated genes: Cytoskeleton organisation > microtubular network > microtubule Tubulin heterodimer formation > gamma-Tubulin Ring Complex (gamma-TuRC) > gamma tubulin component TUG1 (1); Cytoskeleton organisation > microtubular network > microtubule Tubulin heterodimer formation > gamma-Tubulin Ring Complex (gamma-TuRC) > component GCP2 (1); Cytoskeleton organisation > microtubular network > microtubule Tubulin heterodimer formation > gamma-Tubulin Ring Complex (gamma-TuRC) > component GCP3 (1); Cytoskeleton organisation > microtubular network > microtubule Tubulin heterodimer formation > gamma-Tubulin Ring Complex (gamma-TuRC) > component GCP4 (1); Cytoskeleton organisation > microtubular network > microtubule Tubulin heterodimer formation > gamma-Tubulin Ring Complex (gamma-TuRC) > component GCP5 (1); Cytoskeleton organisation > microtubular network > microtubule Tubulin heterodimer formation > gamma-Tubulin Ring Complex (gamma-TuRC) > component GCP6 (1); Cytoskeleton organisation > microtubular network > microtubule Tubulin heterodimer formation > gamma-Tubulin Ring Complex (gamma-TuRC) > regulatory component GCP-WD/NEDD1 (1)

Cytoskeleton organisation > microtubular network > microtubule Tubulin heterodimer formation > gamma-Tubulin Ring Complex (gamma-TuRC) > gamma tubulin component TUG1 (1):
- mapoly0046s0055

Cytoskeleton organisation > microtubular network > microtubule Tubulin heterodimer formation > gamma-Tubulin Ring Complex (gamma-TuRC) > component GCP2 (1):
mapoly0036s0123

Cytoskeleton organisation > microtubular network > microtubule Tubulin heterodimer formation > gamma-Tubulin Ring Complex (gamma-TuRC) > component GCP3 (1):
- mapoly0001s0406

Cytoskeleton organisation > microtubular network > microtubule Tubulin heterodimer formation > gamma-Tubulin Ring Complex (gamma-TuRC) > component GCP4 (1):
- mapoly0009s0235

Cytoskeleton organisation > microtubular network > microtubule Tubulin heterodimer formation > gamma-Tubulin Ring Complex (gamma-TuRC) > component GCP5 (1):
- mapoly0015s0183

Cytoskeleton organisation > microtubular network > microtubule Tubulin heterodimer formation > gamma-Tubulin Ring Complex (gamma-TuRC) > component GCP6 (1):
mapoly0099s0003

Cytoskeleton organisation > microtubular network > microtubule Tubulin heterodimer formation > gamma-Tubulin Ring Complex (gamma-TuRC) > regulatory component GCP-WD/NEDD1 (1):
mapoly0118s0019
